Pathway: Arginine biosynthesis - Mammaliicoccus fleurettii
KEGG pathway sff00220
Organism: Mammaliicoccus fleurettii (Prokaryotes > Bacteria > Bacilli > Mammaliicoccus)
Genes are placed on KEGG's reference pathway by orthology. The organism may not use every step.
Class: Metabolism > Amino acid metabolism

Arginine biosynthesis, ornithine => arginine (module M00844, complete in this genome)
(1) Carbamoyl phosphate + L-Ornithine => L-Citrulline. Carbamoyl phosphate + L-Ornithine <=> Orthophosphate + L-Citrulline (R01398, EC 2.1.3.3). Catalysed by ornithine carbamoyltransferase: argF (FOB90_07115), argF (FOB90_07375).
(2) L-Citrulline + L-Aspartate => N-(L-Arginino)succinate. ATP + L-Citrulline + L-Aspartate <=> AMP + Diphosphate + N-(L-Arginino)succinate (R01954, EC 6.3.4.5). Catalysed by argininosuccinate synthase: FOB90_10540.
(3) N-(L-Arginino)succinate => L-Arginine + Fumarate. N-(L-Arginino)succinate <=> Fumarate + L-Arginine (R01086, EC 4.3.2.1). Catalysed by argininosuccinate lyase: argH (FOB90_10535).

Ornithine-ammonia cycle (module M00978, partly present)
(1) Ammonia => L-Glutamine. ATP + L-Glutamate + Ammonia <=> ADP + Orthophosphate + L-Glutamine (R00253, EC 6.3.1.2). Catalysed by glutamine synthetase: glnA (FOB90_00315).
(2) L-Glutamine => Carbamoyl phosphate. 2 ATP + L-Glutamine + HCO3- + H2O <=> 2 ADP + Orthophosphate + L-Glutamate + Carbamoyl phosphate (R00575, EC 6.3.5.5). Catalysed by carbamoyl-phosphate synthase large subunit: carB (FOB90_11695); carbamoyl-phosphate synthase small subunit: carA (FOB90_11690).
(3) Carbamoyl phosphate => L-Citrulline. Reaction R01398 (argF), as in step 1 of module M00844.
(4) L-Citrulline => N-(L-Arginino)succinate. Reaction R01954 (FOB90_10540), as in step 2 of module M00844.
(5) N-(L-Arginino)succinate => L-Arginine. Reaction R01086 (argH), as in step 3 of module M00844.
(6) L-Arginine => CO2 + Ammonia. Reaction R13308. No gene is listed for this step.

Further reactions
  L-Arginine => L-Ornithine + Urea. L-Arginine + H2O <=> L-Ornithine + Urea (R00551, EC 3.5.3.1). Catalysed by arginase: rocF (FOB90_04415).
  L-Glutamate <=> Ammonia. L-Glutamate + NAD+ + H2O <=> 2-Oxoglutarate + Ammonia + NADH + H+ (R00243, EC 1.4.1.2). Catalysed by glutamate dehydrogenase: FOB90_10525.
  Ammonia <=> Carbamoyl phosphate. ATP + Ammonia + HCO3- <=> ADP + Carbamoyl phosphate + H2O (R00150, EC 2.7.2.2). Catalysed by carbamate kinase: arcC (FOB90_07125), arcC (FOB90_07370).
  L-Arginine <=> L-Citrulline. L-Arginine + H2O <=> L-Citrulline + Ammonia (R00552, EC 3.5.3.6). Catalysed by arginine deiminase: arcA (FOB90_07110).
  L-Arginine <=> L-Citrulline. 2 L-Arginine + 3 Reduced flavodoxin + 4 Oxygen <=> 2 L-Citrulline + 2 Nitric oxide + 3 Oxidized flavodoxin + 4 H2O (R11711, EC 1.14.14.47). Catalysed by nitric-oxide synthase, bacterial: FOB90_03675.
  L-Glutamine => Ammonia. L-Glutamine + H2O <=> L-Glutamate + Ammonia (R00256, EC 3.5.1.2, 6.3.5.5). Catalysed by carbamoyl-phosphate synthase large subunit: carB; carbamoyl-phosphate synthase small subunit: carA; phosphoribosylformylglycinamidine synthase subunit PurQ / glutaminase: purQ (FOB90_11115).
  Urea => Ammonia + HCO3-. Urea + 2 H2O <=> HCO3- + 2 Ammonia (R13420, EC 3.5.1.5). Catalysed by urease subunit alpha: ureC (FOB90_06015); urease subunit beta: FOB90_06020; urease subunit gamma: FOB90_06025.

Modules complete in this genome
  Arginine biosynthesis, ornithine => arginine (M00844)
